Fatty acids biosynthesis in Stygiolobus azoricus FC6

Genome GCF_009729035.1 (Crenarchaeota); 5 of 15 orthologous groups present.

- FabG, 3-oxoacyl-[acyl-carrier-protein] reductase (COG1028; EC 1.1.1.100): D1868_RS00725 (WP_156007899.1, 259 aa), D1868_RS03540 (WP_156005616.1, 249 aa), D1868_RS04270 (WP_156005887.1, 266 aa), D1868_RS08280 (WP_156007332.1, 233 aa), D1868_RS11235 (WP_269194899.1, 72 aa), D1868_RS11240 (WP_269194900.1, 47 aa)
  a (3R)-hydroxyacyl-[ACP] + NADP(+) = a 3-oxoacyl-[ACP] + NADPH + H(+)
- PaaJ, Acetyl-CoA acetyltransferase (COG0183; EC 2.3.1.9): D1868_RS04835 (WP_156006086.1, 365 aa), D1868_RS07035 (WP_156006869.1, 384 aa), D1868_RS10270 (WP_156007788.1, 395 aa)
  2 acetyl-CoA = acetoacetyl-CoA + CoA
- FadB, 3-hydroxyacyl-CoA dehydrogenase (COG1250; EC 1.1.1.35): D1868_RS05475 (WP_196770283.1, 318 aa), D1868_RS09460 (WP_156007643.1, 390 aa)
  a (3S)-3-hydroxyacyl-CoA + NAD(+) = a 3-oxoacyl-CoA + NADH + H(+)
- CaiD, Enoyl-CoA hydratase/carnithine racemase (COG1024; EC 4.2.1.17;EC 4.2.1.149): D1868_RS03440 (WP_231112451.1, 169 aa), D1868_RS05515 (WP_156006335.1, 257 aa), D1868_RS10470 (WP_156007825.1, 252 aa)
  (1) a 4-saturated-(3S)-3-hydroxyacyl-CoA = a (3E)-enoyl-CoA + H2O. (2) a (3S)-3-hydroxyacyl-CoA = a (2E)-enoyl-CoA + H2O; (R)-carnitinyl-CoA = crotonobetainyl-CoA + H2O
- CaiA, Acyl-CoA dehydrogenase (COG1960; EC 1.3.99.-): D1868_RS05790 (WP_156006438.1, 385 aa), D1868_RS07560 (WP_156007038.1, 365 aa), D1868_RS08110 (WP_156007271.1, 378 aa)
Not found in this genome: AccA (COG0825), AccB (COG0511), AccC (COG0439), AccD (COG0777), FabD (COG0331), FabH (COG0332), FabA (COG0764), FabI (COG0623), FabB (COG0304), AcpP (COG0236)
